Chlorocyclohexane and chlorobenzene degradation in Xanthomonas axonopodis Xac29-1
Subsystem of Path2Models BMID000000142062, a genome-scale metabolic model of Xanthomonas axonopodis Xac29-1. It holds 11 reactions and 3 genes.
The model assigns no subsystems; reactions are grouped by the KEGG pathway of their KEGG reaction, so a group may be only a fragment of its pathway. Arrows are two-way because the pipeline did not curate directions.

reaction | equation | compartment | EC | gene rule | PMID
MNXR60298_i: 4-carboxymethylenebut-2-en-4-olide lactonohydrolase | H2O + trans-dienelactone ⇌ H(+) + maleylacetate | intracellular | 3.1.1.45 | XAC29_13950 | -
MNXR10798_i: 4-Carboxymethylenebut-2-en-4-olide lactonohydrolase | H2O + 4-carboxylatomethylenebut-2-en-4-olide ⇌ H(+) + maleylacetate | intracellular | 3.1.1.45 | XAC29_13950 | -
MNXR12857_i: 1,3,4,6-tetrachloro-1,4-cyclohexadiene chlorohydrolase | H2O + (3R,6R)-1,3,4,6-tetrachlorocyclohexa-1,4-diene ⇌ H(+) + 2,4,5-trichlorocyclohexa-2,5-dien-1-ol + Cl(-) | intracellular | 3.8.1.5 | XAC29_01210 | -
MNXR16047_i: R05370 | H2O + 2,4,5-trichlorocyclohexa-2,5-dien-1-ol ⇌ H(+) + Cl(-) + 2,5-dichloro-2,5-cyclohexadiene-1,4-diol | intracellular | 3.8.1.5 | XAC29_01210 | -
MNXR12293_i: beta-hexachlorocyclohexane halidohydrolase | H2O + beta-hexachlorocyclohexane ⇌ H(+) + Cl(-) + beta-2,3,4,5,6-Pentachlorocyclohexanol | intracellular | 3.8.1.5 | XAC29_01210 | -
MNXR12865_i: beta-2,3,4,5,6-Pentachlorocyclohexanol halidohydrolase | H2O + beta-2,3,4,5,6-Pentachlorocyclohexanol ⇌ H(+) + Cl(-) + beta-2,3,5,6-Tetrachloro-1,4-cyclohexanediol | intracellular | 3.8.1.5 | XAC29_01210 | -
MNXR60296_i: 4-carboxymethylenebut-2-en-4-olide lactonohydrolase | H2O + 2,5-dichloro-trans-dienelactone ⇌ H(+) + 2,5-dichloro-4-oxohex-2-enedioate(2-) | intracellular | 3.1.1.45 | XAC29_13950 | -
MNXR7517_i: benzene,NADH:oxygene 1,2-oxidoreductase | H(+) + NADH(2-) + benzene + dioxygen ⇌ cis-1,2-dihydrobenzene-1,2-diol + NAD(+) | intracellular | 1.14.12.3 | XAC29_14950 | -
MNXR16163_i: R05511 | H2O + cis-2-chloro-4-carboxylatomethylenebut-2-en-1,4-olide ⇌ H(+) + 2-chloromaleylacetate | intracellular | 3.1.1.45 | XAC29_13950 | -
MNXR41907_i: Protoanemonin lactonohydrolase | H2O + protoanemonin ⇌ H(+) + cis-Acetylacrylate | intracellular | 3.1.1.45 | XAC29_13950 | -
MNXR61046_i: 2,3,5-trichlorodienelactone lactonohydrolase | H2O + 2,3,5-Trichlorodienelactone ⇌ H(+) + 2,3,5-trichloromaleylacetic acid | intracellular | 3.1.1.45 | XAC29_13950 | -

Genes: XAC29_13950, XAC29_01210, XAC29_14950